Glycolysis in Sphingobacterium athyrii

Class: Carbohydrate degradation. Proteins placed by automatic annotation (unreviewed entries).

Sub-pathway: D-glyceraldehyde 3-phosphate and glycerone phosphate from D-glucose
Step 2 of 4: glucose-6-phosphate isomerase (EC 5.3.1.9). Genes: pgi (DCO56_18985, A0A363NQZ0)
  alpha-D-glucose 6-phosphate = beta-D-fructose 6-phosphate [RHEA:11816]
Step 3 of 4: 6-phosphofructokinase (EC 2.7.1.11). Genes: pfkA (DCO56_15315, A0A363NRG0), pfkA (DCO56_01590, A0A363NY20)
  beta-D-fructose 6-phosphate + ATP = beta-D-fructose 1,6-bisphosphate + ADP + H(+) [RHEA:16109]
Step 4 of 4: fructose-bisphosphate aldolase (EC 4.1.2.13). Genes: DCO56_24950 (A0A363NLT5)
  beta-D-fructose 1,6-bisphosphate = D-glyceraldehyde 3-phosphate + dihydroxyacetone phosphate [RHEA:14729]

Sub-pathway: D-glyceraldehyde 3-phosphate from glycerone phosphate
Step 1 of 1: triose-phosphate isomerase (EC 5.3.1.1). Genes: tpiA (DCO56_28040, A0A363NKI6)
  D-glyceraldehyde 3-phosphate = dihydroxyacetone phosphate [RHEA:18585]

Sub-pathway: pyruvate from D-glyceraldehyde 3-phosphate
Step 2 of 5: phosphoglycerate kinase (EC 2.7.2.3). Genes: pgk (DCO56_06600, A0A363NX08)
  (2R)-3-phosphoglycerate + ATP = (2R)-3-phospho-glyceroyl phosphate + ADP [RHEA:14801]
Step 3 of 5: phosphoglycerate mutase (2,3-diphosphoglycerate-dependent) (EC 5.4.2.11); phosphoglycerate mutase (2,3-diphosphoglycerate-independent) (EC 5.4.2.12). Genes: gpmI (DCO56_28275, A0A363NK24), gpmA (DCO56_24965, A0A363NLG0)
  (2R)-2-phosphoglycerate = (2R)-3-phosphoglycerate [RHEA:15901]
Step 4 of 5: phosphopyruvate hydratase (EC 4.2.1.11). Genes: eno (DCO56_03485, A0A363NZ00)
  (2R)-2-phosphoglycerate = phosphoenolpyruvate + H2O [RHEA:10164]
Step 5 of 5: pyruvate kinase (EC 2.7.1.40). Genes: pyk (DCO56_23940, A0A363NMR3)
  pyruvate + ATP = phosphoenolpyruvate + ADP + H(+) [RHEA:18157]
